# DNA replication - Enterobacter hormaechei subsp. hormaechei
KEGG pathway eclz03030
Organism: Enterobacter hormaechei subsp. hormaechei (Prokaryotes > Bacteria > Enterobacteria > Enterobacter)
Derived from the reference map by orthology, which does not show that the pathway is active here.
Class: Genetic Information Processing > Replication and repair

A complex network of interacting proteins and enzymes is required for DNA replication. Generally, DNA replication follows a multistep enzymatic pathway. At the DNA replication fork, a DNA helicase (DnaB or MCM complex) precedes the DNA synthetic machinery and unwinds the duplex parental DNA in cooperation with the SSB or RPA. On the leading strand, replication occurs continuously in a 5 to 3 direction, whereas on the lagging strand, DNA replication occurs discontinuously by synthesis and joining of short Okazaki fragments. In prokaryotes, the leading strand replication apparatus consists of a DNA polymerase (pol III core), a sliding clamp (beta), and a clamp loader (gamma delta complex). The DNA primase (DnaG) is needed to form RNA primers. Normally, during replication of the lagging-strand DNA template, an RNA primer is removed either by an RNase H or by the 5 to 3 exonuclease activity of DNA pol I, and the DNA ligase joins the Okazaki fragments. In eukaryotes, three DNA polymerases (alpha, delta, and epsilon) have been identified. DNA primase forms a permanent complex with DNA polymerase alpha. PCNA and RFC function as a clamp and a clamp loader. FEN 1 and RNase H1 remove the RNA from the Okazaki fragments and DNA ligase I joins the DNA.

Genes
* LI64_12960: DNA polymerase III subunit theta [K02345; EC 2.7.7.7]
* LI64_04480: DNA polymerase III subunit epsilon [K02342; EC 2.7.7.7]
* dnaE (LI64_04320): DNA polymerase III subunit alpha [K02337; EC 2.7.7.7]
* LI64_05330: DNA polymerase III subunits gamma and tau [K02343; EC 2.7.7.7]
* LI64_08630: DNA polymerase III subunit delta' [K02341; EC 2.7.7.7]
* holA (LI64_06440): DNA polymerase III subunit delta [K02340; EC 2.7.7.7]
* LI64_03195: DNA polymerase III subunit psi [K02344; EC 2.7.7.7]
* LI64_19230: DNA polymerase III subunit chi [K02339; EC 2.7.7.7]
* LI64_00010: DNA polymerase III subunit beta [K02338; EC 2.7.7.7]
* LI64_01715: DNA helicase [K02314; EC 5.6.2.3]
* dnaG (LI64_18435): DNA primase [K02316; EC 2.7.7.101]
* LI64_05610: single-stranded DNA-binding protein [K03111]
* LI64_01750: single-stranded DNA-binding protein [K03111]
* LI64_04475: ribonuclease H [K03469; EC 3.1.26.4]
* rnhB (LI64_04315): ribonuclease HII [K03470; EC 3.1.26.4]
* LI64_21700: DNA polymerase I [K02335; EC 2.7.7.7]
* ligB (LI64_00645): NAD-dependent DNA ligase LigB [K01972; EC 6.5.1.2]
* ligA (LI64_15205): NAD-dependent DNA ligase LigA [K01972; EC 6.5.1.2]
